# Coenzyme metabolism > iron-sulfur cluster assembly machinery > cytosolic CIA system > transfer phase > assembly factor (MMS19)

Organism: Aquilegia oxysepala
Source: MapMan bin assignment (PLAZA 5.0)

Genes assigned to this bin (1):
- Aqoxy7G01406

Identifier: 7.11.3.2.3
Parent bin: Coenzyme metabolism > iron-sulfur cluster assembly machinery > cytosolic CIA system > transfer phase
